Organism: Rattus norvegicus (translated from human by orthology)
Evidence: text mining, prediction, high-throughput screens or automatic expansion of pathway diagrams; not curated as such by hand

Text-mined or predicted regulation:
1. Transcription factors without a cited paper, each regulates transcription of [this gene product]: A0A8I5ZMQ8, Tfap2c [ENCODE-distal, PAZAR, DoRothEA confidence D]; A0A8I6AMA1, A6HL66, Atf4, Klf5, Maz [ReMap, DoRothEA confidence D]; A6IHU9, E2f4, Egr1, Esr1, Ets1, Fos, Gata3, Hnf4a, Mitf, Tal1, Zfp263 [PAZAR, DoRothEA confidence D]; Foxa1 [JASPAR, PAZAR, DoRothEA confidence C]; Max, Myc, Taf1, Tbp, Tfap2a, Usf2 [ENCODE-distal]; Prdm14 [PAZAR, ReMap, DoRothEA confidence B]; Spi1 [ARACNe-GTEx, PAZAR, DoRothEA confidence D]

Target: Tbc1d16
Identifier: M0R716